A KEGG organism pathway
Organism: Sphingopyxis alaskensis (Prokaryotes > Bacteria > Alphaproteobacteria > Sphingopyxis)
Derived from the reference map by orthology, which does not show that the pathway is active here.

Reactions:
* Delta7-Avenasterol => 5-Dehydroavenasterol. Delta7-Avenasterol + 2 Ferrocytochrome b5 + Oxygen + 2 H+ <=> 5-Dehydroavenasterol + 2 Ferricytochrome b5 + 2 H2O (R07486, EC 1.14.19.20). Catalysed by Delta7-sterol 5-desaturase: Sala_3136.
* Episterol => 5-Dehydroepisterol. Episterol + 2 Ferrocytochrome b5 + Oxygen + 2 H+ <=> 5-Dehydroepisterol + 2 Ferricytochrome b5 + 2 H2O (R07491, EC 1.14.19.20). Catalysed by Delta7-sterol 5-desaturase: Sala_3136.
* Lathosterol => 7-Dehydrocholesterol. Lathosterol + 2 Ferrocytochrome b5 + Oxygen + 2 H+ <=> 7-Dehydrocholesterol + 2 Ferricytochrome b5 + 2 H2O (R07215, EC 1.14.19.20). Catalysed by Delta7-sterol 5-desaturase: Sala_3136.
* Episterol => 5,7,24(28)-Ergostatrienol. Episterol + 2 Ferrocytochrome b5 + Oxygen + 2 H+ <=> 5,7,24(28)-Ergostatrienol + 2 Ferricytochrome b5 + 2 H2O (R07505). Catalysed by Delta7-sterol 5-desaturase: Sala_3136.
* Cholesterol ester => Cholesterol. Cholesterol ester + H2O <=> Cholesterol + Fatty acid (R01462, EC 3.1.1.13). Catalysed by TAG lipase / steryl ester hydrolase / phospholipase A2 / LPA acyltransferase: Sala_0196.

The pathway described above: Steroid biosynthesis - Sphingopyxis alaskensis
KEGG pathway sal00100
Class: Metabolism > Lipid metabolism
